Organism: Paenirhodobacter enshiensis. Proteins placed by automatic annotation (unreviewed entries).

Sub-pathway: IMP from hypoxanthine
Step 1 of 1: hypoxanthine phosphoribosyltransferase (EC 2.4.2.8). Genes: CG50_00385 (A0A086XYY8)
  IMP + diphosphate = hypoxanthine + 5-phospho-alpha-D-ribose 1-diphosphate [RHEA:17973]
  GMP + diphosphate = guanine + 5-phospho-alpha-D-ribose 1-diphosphate [RHEA:25424]

Pathway: IMP biosynthesis via salvage pathway (purine metabolism) in Paenirhodobacter enshiensis.
